Acetoin degradation in Nonomuraea montanisoli

Class: Ketone degradation. Proteins placed by automatic annotation (unreviewed entries).

Other members. Genes: HTZ77_19795 (A0A7Y6I8L0)
